Menaquinone biosynthesis in Conchiformibius steedae DSM 2580

Genome GCF_014054725.1 (Betaproteobacteria); 4 of 12 orthologous groups present.

- MenH, 2-succinyl-6-hydroxy-2,4-cyclohexadiene-1-carboxylate synthase (COG0596; EC 4.2.99.20): H3L98_RS03700 (WP_027022598.1, 252 aa)
- MenE/FadK, O-succinylbenzoic acid-CoA ligase (COG0318; EC 6.2.1.26): H3L98_RS07385 (WP_027021444.1, 552 aa)
- FadM, 1,4-dihydroxy-2-naphthoyl-CoA hydrolase (COG0824; EC 3.1.2.28): H3L98_RS00385 (WP_027022685.1, 128 aa), H3L98_RS04670 (WP_027020974.1, 145 aa)
- MtnN, Futalosine hydrolase (COG0775; EC 3.2.2.26): H3L98_RS06210 (WP_027021235.1, 238 aa)
Not found in this genome: MenF (COG1169), MenD (COG1165), MenC (COG1441), MenB (COG0447), MenA (COG1575), MqnA (COG1427), Add (COG1816), MqnD (COG2107)
